Phospholipid biosynthesis in Nostoc azollae 0708

Genome GCF_000196515.1 (Cyanobacteriota); 4 of 8 orthologous groups present.

- PlsC, 1-acyl-sn-glycerol-3-phosphate acyltransferase (COG0204; EC 2.3.1.51): AAZO_RS00545 (WP_013189783.1, 470 aa), AAZO_RS09170 (WP_013191034.1, 307 aa), AAZO_RS09515 (WP_013191095.1, 212 aa), AAZO_RS13265 (WP_013191651.1, 256 aa), AAZO_RS17555 (WP_013192258.1, 283 aa)
  a 1-acyl-sn-glycero-3-phosphate + an acyl-CoA = a 1,2-diacyl-sn-glycero-3-phosphate + CoA
- CdsA, CDP-diglyceride synthetase (COG0575; EC 2.7.7.41): AAZO_RS05715 (WP_013190521.1, 290 aa)
  a 1,2-diacyl-sn-glycero-3-phosphate + CTP + H(+) = a CDP-1,2-diacyl-sn-glycerol + diphosphate
- PgsA, Phosphatidylglycerophosphate synthase (COG0558; EC 2.7.8.5): AAZO_RS12815 (WP_013191583.1, 169 aa)
  a CDP-1,2-diacyl-sn-glycerol + sn-glycerol 3-phosphate = a 1,2-diacyl-sn-glycero-3-phospho-(1'-sn-glycero-3'-phosphate) + CMP + H(+)
- PgpB, Membrane-associated phospholipid phosphatase (COG0671; EC 3.1.3.27): AAZO_RS04780 (WP_013190378.1, 253 aa)
  a 1,2-diacyl-sn-glycero-3-phospho-(1'-sn-glycero-3'-phosphate) + H2O = a 1,2-diacyl-sn-glycero-3-phospho-(1'-sn-glycerol) + phosphate
Not found in this genome: PlsB (COG2937), Cls (COG1502), Psd (COG0688), PgpA (COG1267)
